A KEGG organism pathway
Organism: Myotis brandtii (Brandt's bat) (Eukaryotes > Animals > Mammals > Chiroptera)
Projected from a reference pathway through KEGG orthologs, so not all of it need apply to this organism.

Interactions and regulation (reference wiring, genes placed by orthology)
  Key: -> activation, -| inhibition, => induced expression, =| repressed expression, --- binding, -+- dissociation, ..> indirect effect, -/- lost interaction, ... state change.
  L-Leucine -| SESN2
  SESN2 -| MIOS group (MIOS, SEH1L, WDR24, WDR59, SEC13)
  MIOS group -| DEPDC5/NPRL2/NPRL3
  DEPDC5/NPRL2/NPRL3 -| RRAGB/RRAGA
  RRAGB/RRAGA --- RRAGC/RRAGD
  L-Arginine -| CASTOR1
  CASTOR1 -| MIOS group
  CASTOR1 --- CASTOR2
  SLC7A5 --- SLC3A2
  AMP -> PRKAA2/PRKAA1
  PRKAA2/PRKAA1 -> the complex of TSC1/TSC2 + TBC1D7 (phosphorylation)
  PRKAA2/PRKAA1 -| MTOR (phosphorylation)
  the complex of TSC1/TSC2 + TBC1D7 -| RHEB
  RHEB -> MTOR
  MTOR --- MLST8; TELO2; RPTOR; TTI1
  MTOR -> CLIP1; GRB10; LPIN1/LPIN2/LPIN3; RPS6KB2/RPS6KB1 (phosphorylation)
  MTOR -| ULK1/ULK2; EIF4EBP1 (phosphorylation)
  TELO2 --- TTI1
  EIF4EBP1 -| EIF4E2/EIF4E1B/EIF4E
  RPS6KB2/RPS6KB1 -> EIF4B; RPS6/102259132 [RP-S6e] (phosphorylation)
  the complex of STK11 + STRADA/STRADB + CAB39/CAB39L -> PRKAA2/PRKAA1 (phosphorylation)
  SLC38A9 -> LAMTOR1 group (LAMTOR1, LAMTOR2, LAMTOR3, LAMTOR4, LAMTOR5)
  LAMTOR1 group -> the complex of RRAGB/RRAGA + RRAGC/RRAGD
  the complex of RRAGB/RRAGA + RRAGC/RRAGD -> MTOR
  ATP6V1A group (ATP6V1A, ATP6V1B1, ATP6V1B2, ATP6V1C2, ATP6V1C1, ATP6V1D, ATP6V1E2, ATP6V1E1, ATP6V1F, ATP6V1G1, ATP6V1G3, ATP6V1G2, ATP6V1H) -> LAMTOR1 group
  FNIP1/FNIP2 --- FLCN
  the complex of FLCN + FNIP1/FNIP2 -> the complex of RRAGB/RRAGA + RRAGC/RRAGD
  SKP2 -| RRAGB/RRAGA (ubiquitination)
  RNF152 -| RRAGB/RRAGA (ubiquitination)
  WNT1 group (WNT1, WNT2, WNT2B, WNT3A, WNT3, WNT4, WNT5B, WNT5A, WNT6, WNT7A, WNT7B, WNT8B, WNT8A, WNT9A, WNT9B, WNT10A, WNT10B, WNT11, WNT16) -> the complex of FZD1 group (FZD1, FZD7, FZD2, FZD3, FZD4, FZD5, FZD8, FZD6, FZD9, FZD10) + LRP5/LRP6
  the complex of FZD1 group + LRP5/LRP6 -> DVL3/DVL2/DVL1
  DVL3/DVL2/DVL1 -| GSK3B
  GSK3B -> the complex of TSC1/TSC2 + TBC1D7 (phosphorylation)
  TNF -> TNFRSF1A
  TNFRSF1A -> IKBKB
  IKBKB -| the complex of TSC1/TSC2 + TBC1D7 (phosphorylation)
  FZD1 group --- LRP5/LRP6
  DDIT4 -> the complex of TSC1/TSC2 + TBC1D7
  DEPTOR -| MTOR
  PTEN -| Phosphatidylinositol-3,4,5-trisphosphate (phosphorylation)
  Phosphatidylinositol-3,4,5-trisphosphate -> PDPK1
  PDPK1 -> AKT3/AKT2/AKT1 (phosphorylation)
  AKT3/AKT2/AKT1 -> CHUK
  AKT3/AKT2/AKT1 -| AKT1S1; the complex of TSC1/TSC2 + TBC1D7 (phosphorylation)
  AKT1S1 -| RPTOR; MTOR
  CHUK -> MTOR (phosphorylation)
  MTOR --- RICTOR
  MTOR -> RHOA; PRKCA/PRKCB/PRKCG; SGK1 (phosphorylation)
  RICTOR --- MAPKAP1; PRR5/PRR5L
  IGF1/102254396 [INS] -> IGF1R/INSR
  IGF1R/INSR -> GRB2; IRS1
  GRB2 -> SOS1/SOS2
  SOS1/SOS2 -> HRAS/KRAS/NRAS
  HRAS/KRAS/NRAS -> BRAF/RAF1
  BRAF/RAF1 -> MAP2K1/MAP2K2 (phosphorylation)
  MAP2K1/MAP2K2 -> MAPK3/MAPK1 (phosphorylation)
  MAPK3/MAPK1 -> RPS6KA2 group (RPS6KA2, RPS6KA1, RPS6KA3, RPS6KA6) (phosphorylation)
  MAPK3/MAPK1 -| the complex of TSC1/TSC2 + TBC1D7 (phosphorylation)
  RPS6KA2 group -| the complex of TSC1/TSC2 + TBC1D7 (phosphorylation)
  IRS1 -> PIK3CB group (PIK3CB, PIK3CD, PIK3CA, PIK3R3, PIK3R2, PIK3R1) (phosphorylation)
  PIK3CB group -> Phosphatidylinositol-3,4,5-trisphosphate
  PIK3CB group -> MTOR (phosphorylation)
  GRB10 -| IGF1R/INSR
  RPS6KB2/RPS6KB1 -| IRS1 (phosphorylation)

Genes
  SLC7A5 (102246096): solute carrier family 7 member 5 [K13780]
  SLC3A2 (102263968): solute carrier family 3 member 2 [K06519]
  SLC38A9 (102253111): solute carrier family 38 member 9 [K14995]
  ATP6V1A (102251036): ATPase H+ transporting V1 subunit A [K02145; EC 7.1.2.2]
  ATP6V1B1 (102248043): ATPase H+ transporting V1 subunit B1 [K02147]
  ATP6V1B2 (102246459): ATPase H+ transporting V1 subunit B2 [K02147]
  ATP6V1C2 (102243269): ATPase H+ transporting V1 subunit C2 [K02148]
  ATP6V1C1 (102241395): ATPase H+ transporting V1 subunit C1 [K02148]
  ATP6V1D (102257344): ATPase H+ transporting V1 subunit D [K02149]
  ATP6V1E2 (102258315): ATPase H+ transporting V1 subunit E2 [K02150]
  ATP6V1E1 (102240804): ATPase H+ transporting V1 subunit E1 [K02150]
  ATP6V1F (102247074): ATPase H+ transporting V1 subunit F [K02151]
  ATP6V1G1 (102251184): ATPase H+ transporting V1 subunit G1 [K02152]
  ATP6V1G3 (102249410): ATPase H+ transporting V1 subunit G3 [K02152]
  ATP6V1G2 (102248687): ATPase H+ transporting V1 subunit G2 [K02152]
  ATP6V1H (102250352): ATPase H+ transporting V1 subunit H [K02144]
  LAMTOR1 (102256696): late endosomal/lysosomal adaptor, MAPK and MTOR activator 1 [K20397]
  LAMTOR2 (102261674): late endosomal/lysosomal adaptor, MAPK and MTOR activator 2 [K20398]
  LAMTOR3 (102241687): late endosomal/lysosomal adaptor, MAPK and MTOR activator 3 [K04370]
  LAMTOR4 (102245972): late endosomal/lysosomal adaptor, MAPK and MTOR activator 4 [K20399]
  LAMTOR5 (102242320): late endosomal/lysosomal adaptor, MAPK and MTOR activator 5 [K16344]
  FLCN (102261787): folliculin [K09594]
  FNIP1 (102241536): folliculin interacting protein 1 [K20400]
  FNIP2 (102244879): folliculin interacting protein 2 [K20401]
  RRAGB (102264019): Ras related GTP binding B [K16185]
  RRAGA (102258827): Ras related GTP binding A [K16185]
  RRAGC (102248433): Ras related GTP binding C [K16186]
  RRAGD (102250944): Ras related GTP binding D [K16186]
  SESN2 (102253520): sestrin 2 [K20394]
  CASTOR1 (102253505): GATS protein like 3 [K23080]
  CASTOR2 (102257136): GATS protein like 2 [K23081]
  MIOS (102244359): meiosis regulator for oocyte development [K20407]
  SEH1L (102260107): SEH1 like nucleoporin [K14299]
  WDR24 (102255190): WD repeat domain 24 [K20408]
  WDR59 (102256870): WD repeat domain 59 [K20409]
  SEC13 (102261589): SEC13 homolog, nuclear pore and COPII coat complex component [K14004]
  DEPDC5 (102257411): DEP domain containing 5 [K20404]
  NPRL2 (102253083): NPR2-like, GATOR1 complex subunit [K20405]
  NPRL3 (102243642): NPR3 like, GATOR1 complex subunit [K20406]
  SKP2 (102262715): S-phase kinase associated protein 2 [K03875]
  RNF152 (102244402): ring finger protein 152 [K15705; EC 2.3.2.27]
  RPTOR (102240594): regulatory associated protein of MTOR complex 1 [K07204]
  AKT1S1 (102243802): AKT1 substrate 1 [K16184]
  MTOR (102241670): mechanistic target of rapamycin [K07203; EC 2.7.11.1]
  DEPTOR (102250718): DEP domain containing MTOR interacting protein [K20402]
  MLST8 (102255901): MTOR associated protein, LST8 homolog [K08266]
  TELO2 (102253800): telomere maintenance 2 [K11137]
  TTI1 (102258068): TELO2 interacting protein 1 [K20403]
  CLIP1 (102259036): CAP-Gly domain containing linker protein 1 [K10421]
  GRB10 (102242221): growth factor receptor bound protein 10 [K20064]
  LPIN1 (102254188): lipin 1 [K15728; EC 3.1.3.4]
  LPIN2 (102258431): lipin 2 [K15728; EC 3.1.3.4]
  LPIN3 (102247374): lipin 3 [K15728; EC 3.1.3.4]
  ULK1 (102240341): unc-51 like autophagy activating kinase 1 [K21357; EC 2.7.11.1]
  ULK2 (102260328): unc-51 like autophagy activating kinase 2 [K08269; EC 2.7.11.1]
  EIF4EBP1 (102250463): eukaryotic translation initiation factor 4E binding protein 1 [K07205]
  EIF4E2 (102242528): eukaryotic translation initiation factor 4E family member 2 [K03259]
  EIF4E1B (102239076): eukaryotic translation initiation factor 4E family member 1B [K03259]
  EIF4E (102256842): eukaryotic translation initiation factor 4E [K03259]
  RPS6KB2 (102245108): ribosomal protein S6 kinase B2 [K04688; EC 2.7.11.1]
  RPS6KB1 (102253735): ribosomal protein S6 kinase B1 [K04688; EC 2.7.11.1]
  EIF4B (102263110): eukaryotic translation initiation factor 4B [K03258]
  RPS6 (102248482): ribosomal protein S6 [K02991]
  102259132: small subunit ribosomal protein S6e [K02991]
  STRADA (102246797): STE20-related kinase adaptor alpha [K08271]
  STRADB (102248563): STE20-related kinase adaptor beta [K17532]
  STK11 (102242649): serine/threonine kinase 11 [K07298; EC 2.7.11.1]
  CAB39 (102248912): calcium binding protein 39 [K08272]
  CAB39L (102249113): calcium binding protein 39 like [K08272]
  PRKAA2 (102241697): protein kinase AMP-activated catalytic subunit alpha 2 [K07198; EC 2.7.11.31]
  PRKAA1 (102248668): protein kinase AMP-activated catalytic subunit alpha 1 [K07198; EC 2.7.11.31]
  TSC1 (102245381): tuberous sclerosis 1 [K07206]
  TSC2 (102253389): tuberous sclerosis 2 [K07207]
  TBC1D7 (102261918): TBC1 domain family member 7 [K20396]
  RHEB (102257160): Ras homolog enriched in brain [K07208]
  DDIT4 (102239480): DNA damage inducible transcript 4 [K08270]
  WNT1 (102245856): Wnt family member 1 [K03209]
  WNT2 (102261227): Wnt family member 2 [K00182]
  WNT2B (102255951): Wnt family member 2B [K00182]
  WNT3A (102244362): Wnt family member 3A [K00312]
  WNT3 (102240785): Wnt family member 3 [K00312]
  WNT4 (102240589): Wnt family member 4 [K00408]
  WNT5B (102241642): Wnt family member 5B [K00444]
  WNT5A (102240132): Wnt family member 5A [K00444]
  WNT6 (102256374): Wnt family member 6 [K00445]
  WNT7A (102249626): Wnt family member 7A [K00572]
  WNT7B (102257706): Wnt family member 7B [K00572]
  WNT8B (102260194): Wnt family member 8B [K00714]
  WNT8A (102255244): Wnt family member 8A [K00714]
  WNT9A (102244068): Wnt family member 9A [K01064]
  WNT9B (102240485): Wnt family member 9B [K01064]
  WNT10A (102256067): Wnt family member 10A [K01357]
  WNT10B (102245559): Wnt family member 10B [K01357]
  WNT11 (102243634): Wnt family member 11 [K01384]
  WNT16 (102247057): Wnt family member 16 [K01558]
  FZD1 (102255722): frizzled class receptor 1 [K02432]
  FZD7 (102254143): frizzled class receptor 7 [K02432]
  FZD2 (102240100): frizzled class receptor 2 [K02235]
  FZD3 (102250456): frizzled class receptor 3 [K02329]
  FZD4 (102238804): frizzled class receptor 4 [K02354]
  FZD5 (102261392): frizzled class receptor 5 [K02375]
  FZD8 (102254257): frizzled class receptor 8 [K02375]
  FZD6 (102241703): frizzled class receptor 6 [K02376]
  FZD9 (102255327): frizzled class receptor 9 [K02842]
  FZD10 (102243449): frizzled class receptor 10 [K02842]
  LRP5 (102258692): LDL receptor related protein 5 [K03068]
  LRP6 (102238882): LDL receptor related protein 6 [K03068]
  DVL3 (102247666): dishevelled segment polarity protein 3 [K02353]
  DVL2 (102263975): dishevelled segment polarity protein 2 [K02353]
  DVL1 (102242768): dishevelled segment polarity protein 1 [K02353]
  GSK3B (102248758): glycogen synthase kinase 3 beta [K03083; EC 2.7.11.26]
  TNF (102246703): tumor necrosis factor [K03156]
  TNFRSF1A (102251038): TNF receptor superfamily member 1A [K03158]
  IKBKB (102261405): inhibitor of nuclear factor kappa B kinase subunit beta [K07209; EC 2.7.11.10]
  102254396: insulin [K04526]
  IGF1 (102252071): insulin like growth factor 1 [K05459]
  INSR (102252005): insulin receptor [K04527; EC 2.7.10.1]
  IGF1R (102253516): insulin like growth factor 1 receptor [K05087; EC 2.7.10.1]
  GRB2 (102241832): growth factor receptor bound protein 2 [K04364]
  SOS1 (102252301): SOS Ras/Rac guanine nucleotide exchange factor 1 [K03099]
  SOS2 (102259408): SOS Ras/Rho guanine nucleotide exchange factor 2 [K03099]
  HRAS (102263667): HRas proto-oncogene, GTPase [K02833]
  KRAS (102244940): KRAS proto-oncogene, GTPase [K07827]
  NRAS (102247606): neuroblastoma RAS viral oncogene homolog [K07828]
  BRAF (102260644): B-Raf proto-oncogene, serine/threonine kinase [K04365; EC 2.7.11.1]
  RAF1 (102254003): Raf-1 proto-oncogene, serine/threonine kinase [K04366; EC 2.7.11.1]
  MAP2K1 (102240696): mitogen-activated protein kinase kinase 1 [K04368; EC 2.7.12.2]
  MAP2K2 (102245571): mitogen-activated protein kinase kinase 2 [K04369; EC 2.7.12.2]
  MAPK3 (102255250): mitogen-activated protein kinase 3 [K04371; EC 2.7.11.24]
  MAPK1 (102245641): mitogen-activated protein kinase 1 [K04371; EC 2.7.11.24]
  RPS6KA2 (102245651): ribosomal protein S6 kinase A2 [K04373; EC 2.7.11.1]
  RPS6KA1 (102263950): ribosomal protein S6 kinase A1 [K04373; EC 2.7.11.1]
  RPS6KA3 (102247755): ribosomal protein S6 kinase A3 [K04373; EC 2.7.11.1]
  RPS6KA6 (102248542): ribosomal protein S6 kinase A6 [K04373; EC 2.7.11.1]
  IRS1 (102247525): insulin receptor substrate 1 [K16172]
  PIK3R3 (102258430): phosphoinositide-3-kinase regulatory subunit 3 [K02649]
  PIK3R2 (102253405): phosphoinositide-3-kinase regulatory subunit 2 [K02649]
  PIK3R1 (102242302): phosphoinositide-3-kinase regulatory subunit 1 [K02649]
  PIK3CB (102260487): phosphatidylinositol-4,5-bisphosphate 3-kinase catalytic subunit beta [K00922; EC 2.7.1.153]
  PIK3CD (102252921): phosphatidylinositol-4,5-bisphosphate 3-kinase catalytic subunit delta [K00922; EC 2.7.1.153]
  PIK3CA (102239669): phosphatidylinositol-4,5-bisphosphate 3-kinase catalytic subunit alpha [K00922; EC 2.7.1.153]
  PTEN (102257838): phosphatase and tensin homolog [K01110; EC 3.1.3.16, 3.1.3.48, 3.1.3.67]
  PDPK1 (102262391): 3-phosphoinositide dependent protein kinase 1 [K06276; EC 2.7.11.1]
  AKT3 (102254864): AKT serine/threonine kinase 3 [K04456; EC 2.7.11.1]
  AKT2 (102254191): AKT serine/threonine kinase 2 [K04456; EC 2.7.11.1]
  AKT1 (102251050): RAC-alpha serine/threonine-protein kinase [K04456; EC 2.7.11.1]
  CHUK (102261467): conserved helix-loop-helix ubiquitous kinase [K04467; EC 2.7.11.10]
  MAPKAP1 (102248900): mitogen-activated protein kinase associated protein 1 [K20410]
  RICTOR (102256407): RPTOR independent companion of MTOR complex 2 [K08267]
  PRR5 (102246600): proline rich 5 [K20411]
  PRR5L (102248843): proline rich 5 like [K20411]
  RHOA (102244315): ras homolog family member A [K04513]
  PRKCA (102260557): protein kinase C alpha [K02677; EC 2.7.11.13]
  PRKCB (102243136): protein kinase C beta [K19662; EC 2.7.11.13]
  PRKCG (102249897): protein kinase C gamma [K19663; EC 2.7.11.13]
  SGK1 (102250674): serum/glucocorticoid regulated kinase 1 [K13302; EC 2.7.11.1]

Compounds on the reference map, across all species
AMP; L-Arginine; L-Leucine; Phosphatidylinositol-3,4,5-trisphosphate

The pathway described above: mTOR signaling pathway - Myotis brandtii (Brandt's bat)
KEGG pathway myb04150
Class: Environmental Information Processing > Signal transduction

The mammalian (mechanistic) target of rapamycin (mTOR) is a highly conserved serine/threonine protein kinase, which exists in two complexes termed mTOR complex 1 (mTORC1) and 2 (mTORC2). mTORC1 contains mTOR, Raptor, PRAS40, Deptor, mLST8, Tel2 and Tti1. mTORC1 is activated by the presence of growth factors, amino acids, energy status, stress and oxygen levels to regulate several biological processes, including lipid metabolism, autophagy, protein synthesis and ribosome biogenesis. On the other hand, mTORC2, which consists of mTOR, mSin1, Rictor, Protor, Deptor, mLST8, Tel2 and Tti1, responds to growth factors and controls cytoskeletal organization, metabolism and survival.

Related pathways
  Glycerolipid metabolism; MAPK signaling pathway; Autophagy - animal; PI3K-Akt signaling pathway; AMPK signaling pathway; Regulation of actin cytoskeleton; Insulin signaling pathway
